DTTP biosynthesis in Cryomyces minteri

Class: Pyrimidine metabolism. Proteins placed by automatic annotation (unreviewed entries).

Member: thymidylate synthase (EC 2.1.1.45). Genes: B0A49_04368 (A0A4U0X332), B0A49_02130 (A0A4U0XR46)
  dUMP + (6R)-5,10-methylene-5,6,7,8-tetrahydrofolate = 7,8-dihydrofolate + dTMP [RHEA:12104]
